# Coenzyme metabolism > chlorophyll metabolism > chlorophyll biosynthesis > magnesium-chelatase complex

Organism: Quercus lobata
Source: MapMan bin assignment (PLAZA 5.0)

Coenzyme metabolism > chlorophyll metabolism > chlorophyll biosynthesis > magnesium-chelatase complex > component CHLD (1):
- QL01p018045

Coenzyme metabolism > chlorophyll metabolism > chlorophyll biosynthesis > magnesium-chelatase complex > component CHLH (1):
QL07p000318

Coenzyme metabolism > chlorophyll metabolism > chlorophyll biosynthesis > magnesium-chelatase complex > component CHLI (1):
QL05p044197

Coenzyme metabolism > chlorophyll metabolism > chlorophyll biosynthesis > magnesium-chelatase complex > accessory component GUN4 (1):
- GUN4 (protein GENOMES UNCOUPLED 4)

Identifier: 7.13.1.1
Parent bin: Coenzyme metabolism > chlorophyll metabolism > chlorophyll biosynthesis
Child terms with annotated genes: Coenzyme metabolism > chlorophyll metabolism > chlorophyll biosynthesis > magnesium-chelatase complex > component CHLD (1); Coenzyme metabolism > chlorophyll metabolism > chlorophyll biosynthesis > magnesium-chelatase complex > component CHLH (1); Coenzyme metabolism > chlorophyll metabolism > chlorophyll biosynthesis > magnesium-chelatase complex > component CHLI (1); Coenzyme metabolism > chlorophyll metabolism > chlorophyll biosynthesis > magnesium-chelatase complex > accessory component GUN4 (1)
